# Lipid metabolism > fatty acid biosynthesis > acetyl-CoA generation > plastidial acetyl-CoA synthetase

Organism: Utricularia gibba
Source: MapMan bin assignment (PLAZA 5.0)

Genes assigned to this bin (3):
- unitig_736.g22468
- unitig_736.g22469
- unitig_899.g14864

Identifier: 5.1.2.3
Parent bin: Lipid metabolism > fatty acid biosynthesis > acetyl-CoA generation
